MapMan bin: Lipid metabolism > fatty acid biosynthesis > mitochondrial fatty acid synthase (mtFAS) system > malonyl-CoA:ACP transacylase (MCAT)
Species: Allium sativum
Database: MapMan bin assignment (PLAZA 5.0)
Identifier: 5.1.5.4
Parent bin: Lipid metabolism > fatty acid biosynthesis > mitochondrial fatty acid synthase (mtFAS) system

Genes assigned to this bin (1):
- Asa2G01556
